Organism: Setaria italica
Source: MapMan bin assignment (PLAZA 5.0)

Genes assigned to this bin (2):
- Seita.7G064700
- Seita.1G166300

MapMan bin: Protein biosynthesis > ribosome biogenesis > large ribosomal subunit (LSU) > LSU proteome > component RPL35
Identifier: 17.1.2.1.35
Parent bin: Protein biosynthesis > ribosome biogenesis > large ribosomal subunit (LSU) > LSU proteome
